Organism: Colletotrichum gloeosporioides. Proteins placed by automatic annotation (unreviewed entries).

Other members. Genes: GCG54_00000091 (A0A8H4CMP9)

Pathway: D-xylose degradation (carbohydrate metabolism) in Colletotrichum gloeosporioides.
